Organism: Idiomarina fontislapidosi. Proteins placed by automatic annotation (unreviewed entries).

Sub-pathway: L-seryl-tRNA(Sec) from L-serine and tRNA(Sec)
Step 1 of 1: serine--tRNA ligase (EC 6.1.1.11). Genes: serS (CWE25_02520, A0A432YC22)
  tRNA(Sec) + L-serine + ATP = L-seryl-tRNA(Sec) + AMP + diphosphate + H(+) [RHEA:42580]
  tRNA(Ser) + L-serine + ATP = L-seryl-tRNA(Ser) + AMP + diphosphate + H(+) [RHEA:12292]

Pathway: selenocysteinyl-tRNA(Sec) biosynthesis (aminoacyl-trna biosynthesis) in Idiomarina fontislapidosi.
